One carbon pool by folate in unclassified Clostridiales Family XIII. Incertae Sedis (metagenomic species pangenome msp_1053)
Subsystem of Gut microbiome atlas model msp_1053, a genome-scale metabolic model of unclassified Clostridiales Family XIII. Incertae Sedis (metagenomic species pangenome msp_1053). It holds 13 reactions.
The model file names no subsystems; reactions are grouped by the subsystem or pathway that their identifiers have in BiGG, VMH, KEGG or MetaCyc, so a group may be only a fragment of its pathway.

reaction | equation | compartment | EC | gene rule | PMID
rxn00684: 5,6,7,8-Tetrahydrofolate:NAD+ oxidoreductase | NADH + H+ + Dihydrofolate → NAD + Tetrahydrofolate | cytosol | 1.5.1.3 | - | -
rxn00690: Formate:tetrahydrofolate ligase (ADP-forming) | ATP + Formate + Tetrahydrofolate → ADP + Phosphate + 10-Formyltetrahydrofolate | cytosol | 3.5.4.9, 6.3.4.3 | - | -
rxn06538: 10-Formyltetrahydrofolate:L-methionyl-tRNA N-formyltransferase | 10-Formyltetrahydrofolate + L-Methionyl-tRNA → H+ + Tetrahydrofolate + N-Formylmethionyl-tRNA | cytosol | 2.1.2.9 | - | -
rxn12649: dihydrofolate reductase | 2 NADP + Tetrahydrofolate → 2 NADPH + 2 H+ + Folate | cytosol | 1.5.1.3 | - | -
rxn14120: 5,6,7,8-Tetrahydrofolate:NAD+ oxidoreductase | 2 NAD + Tetrahydrofolate ⇌ 2 NADH + 2 H+ + Folate | cytosol | 1.5.1.3 | - | -
rxn00686: 5,6,7,8-Tetrahydrofolate:NADP+ oxidoreductase | NADPH + H+ + Dihydrofolate → NADP + Tetrahydrofolate | cytosol | 1.5.1.3 | - | -
rxn00910: 5-methyltetrahydrofolate:NADP+ oxidoreductase | NADPH + H+ + 5-10-Methylenetetrahydrofolate → NADP + 5-Methyltetrahydrofolate | cytosol | 1.5.1.20, 1.7.99.5 | - | -
rxn01601: Dihydrofolate:NAD+ oxidoreductase | NAD + Dihydrofolate → NADH + H+ + Folate | cytosol | 1.5.1.3 | - | -
rxn01602: Dihydrofolate:NADP+ oxidoreductase | NADP + Dihydrofolate → NADPH + H+ + Folate | cytosol | 1.5.1.3 | - | -
rxn01654: 5-Formiminotetrahydrofolate ammonia-lyase (cyclizing) | 2 H+ + 5-Formiminotetrahydrofolate → NH3 + 5-10-Methenyltetrahydrofolate | cytosol | 4.3.1.4 | - | -
rxn03005 | H2O + 5-10-Methenyltetrahydrofolate + GAR → 2 H+ + Tetrahydrofolate + N-Formyl-GAR | cytosol | 2.1.2.2 | - | -
rxn02283: 5-Formyltetrahydrofolate:L-glutamate N-formiminotransferase | L-Glutamate + 5-Formyltetrahydrofolate → H+ + Tetrahydrofolate + N-Formyl-L-glutamate | cytosol | 2.1.2.5 | - | -
rxn04954: 5-methyltetrahydrofolate:NAD+ oxidoreductase | NADH + H+ + 5-10-Methylenetetrahydrofolate → NAD + 5-Methyltetrahydrofolate | cytosol | 1.5.1.20 | - | -